Organism: Marisediminitalea aggregata. Proteins placed by automatic annotation (unreviewed entries).

Sub-pathway: (S)-tetrahydrodipicolinate from L-aspartate
Step 1 of 4: aspartate kinase (EC 2.7.2.4). Genes: SAMN05216361_1590 (A0A1M5HRS0)
  L-aspartate + ATP = 4-phospho-L-aspartate + ADP [RHEA:23776]
Step 1 of 4: aspartate kinase (EC 2.7.2.4); homoserine dehydrogenase (EC 1.1.1.3). Genes: SAMN05216361_2765 (A0A1M5LRU8)
  L-aspartate + ATP = 4-phospho-L-aspartate + ADP [RHEA:23776]
  L-homoserine + NADP(+) = L-aspartate 4-semialdehyde + NADPH + H(+) [RHEA:15761]
  L-homoserine + NAD(+) = L-aspartate 4-semialdehyde + NADH + H(+) [RHEA:15757]
Step 2 of 4: aspartate-semialdehyde dehydrogenase (EC 1.2.1.11). Genes: asd (SAMN05216361_0659, A0A1M5F3C3), asd (SAMN05216361_2162, A0A1M5JM54)
  L-aspartate 4-semialdehyde + phosphate + NADP(+) = 4-phospho-L-aspartate + NADPH + H(+) [RHEA:24284]
Step 3 of 4: 4-hydroxy-tetrahydrodipicolinate synthase (EC 4.3.3.7). Genes: dapA (SAMN05216361_3665, A0A1M5PYR3)
  L-aspartate 4-semialdehyde + pyruvate = (2S,4S)-4-hydroxy-2,3,4,5-tetrahydrodipicolinate + H2O + H(+) [RHEA:34171]
Step 4 of 4: 4-hydroxy-tetrahydrodipicolinate reductase (EC 1.17.1.8). Genes: dapB (SAMN05216361_2287, A0A1M5JWV9)
  (S)-2,3,4,5-tetrahydrodipicolinate + NAD(+) + H2O = (2S,4S)-4-hydroxy-2,3,4,5-tetrahydrodipicolinate + NADH + H(+) [RHEA:35323]
  (S)-2,3,4,5-tetrahydrodipicolinate + NADP(+) + H2O = (2S,4S)-4-hydroxy-2,3,4,5-tetrahydrodipicolinate + NADPH + H(+) [RHEA:35331]

Sub-pathway: LL-2,6-diaminopimelate from (S)-tetrahydrodipicolinate (succinylase route)
Step 1 of 3: 2,3,4,5-tetrahydropyridine-2,6-dicarboxylate N-succinyltransferase (EC 2.3.1.117). Genes: dapD (SAMN05216361_1187, A0A1M5GVE4)
  (S)-2,3,4,5-tetrahydrodipicolinate + succinyl-CoA + H2O = (S)-2-succinylamino-6-oxoheptanedioate + CoA [RHEA:17325]
Step 3 of 3: succinyl-diaminopimelate desuccinylase (EC 3.5.1.18). Genes: dapE (SAMN05216361_4010, A0A1M5R2P4)
  N-succinyl-(2S,6S)-2,6-diaminopimelate + H2O = (2S,6S)-2,6-diaminopimelate + succinate [RHEA:22608]

Sub-pathway: DL-2,6-diaminopimelate from LL-2,6-diaminopimelate
Step 1 of 1: diaminopimelate epimerase (EC 5.1.1.7). Genes: dapF (SAMN05216361_0506, A0A1M5ERP9)
  (2S,6S)-2,6-diaminopimelate = meso-2,6-diaminopimelate [RHEA:15393]

Sub-pathway: L-lysine from DL-2,6-diaminopimelate
Step 1 of 1: diaminopimelate decarboxylase (EC 4.1.1.20). Genes: lysA (SAMN05216361_0505, A0A1M5ER86)
  meso-2,6-diaminopimelate + H(+) = L-lysine + CO2 [RHEA:15101]

Pathway: L-lysine biosynthesis via DAP pathway (amino-acid biosynthesis) in Marisediminitalea aggregata.
